Methylglyoxal Metabolism in Bacillus coagulans DSM 1 ATCC 7050
Subsystem of EMBL GEMs Bacillus coagulans DSM 1 ATCC 7050, a genome-scale metabolic model of Bacillus coagulans DSM 1 ATCC 7050. It holds 5 reactions and 7 genes.
The model file names no subsystems; reactions are grouped by the subsystem or pathway that their identifiers have in BiGG, VMH, KEGG or MetaCyc, so a group may be only a fragment of its pathway.

- Dihydroxyacetone phosphate => Methylglyoxal + Phosphate in the cytosol. Methylglyoxal synthase (EC 4.2.3.3), encoded by mgsA or BF29_RS09005 (can also be spontaneous).
- H+ + Methylglyoxal + Nicotinamide adenine dinucleotide phosphate - reduced => Acetol + Nicotinamide adenine dinucleotide phosphate in the cytosol. Aldose reductase (methylglyoxal) (EC 1.1.1.-), encoded by BF29_RS06235.
- H+ + Methylglyoxal + Nicotinamide adenine dinucleotide - reduced => D-Lactaldehyde + Nicotinamide adenine dinucleotide in the cytosol. D-Lactaldehyde:NAD+ 1-oxidoreductase (EC 1.1.1.79), encoded by BF29_RS08020.
- Reduced glutathione + Methylglyoxal => (R)-S-Lactoylglutathione in the cytosol. Lactoylglutathione lyase (EC 4.4.1.5), encoded by gloA2.
- H2O + (R)-S-Lactoylglutathione => Reduced glutathione + H+ + D-Lactate in the cytosol. Hydroxyacylglutathione hydrolase (EC 3.1.2.6), encoded by BF29_RS03760 or BF29_RS04330.